# Cysteine and methionine metabolism - Pseudarthrobacter phenanthrenivorans
KEGG pathway apn00270
Organism: Pseudarthrobacter phenanthrenivorans (Prokaryotes > Bacteria > Actinomycetota > Pseudarthrobacter)
The steps and any description are KEGG's general ones. This genome's genes are matched to them by orthology.
Class: Metabolism > Amino acid metabolism

Cysteine and methionine are sulfur-containing amino acids. Cysteine is synthesized from serine through different pathways in different organism groups. In bacteria and plants, cysteine is converted from serine (via acetylserine) by transfer of hydrogen sulfide. In animals, methionine-derived homocysteine is used as sulfur source and its condensation product with serine (cystathionine) is converted to cysteine. Cysteine is metabolized to pyruvate in multiple routes. Methionine is an essential amino acid, which animals cannot synthesize. In bacteria and plants, methionine is synthesized from aspartate. S-Adenosylmethionine (SAM), synthesized from methionine and ATP, is a methyl group donor in many important transfer reactions including DNA methylation for regulation of gene expression. SAM may also be used to regenerate methionine in the methionine salvage pathway.

Methionine degradation (module M00035, complete in this genome):
(1) L-Methionine => S-Adenosyl-L-methionine. Orthophosphate + Diphosphate + S-Adenosyl-L-methionine <=> ATP + L-Methionine + H2O (R00177, EC 2.5.1.6). Catalysed by S-adenosylmethionine synthetase: Asphe3_19860.
(2) S-Adenosyl-L-methionine => S-Adenosyl-L-homocysteine. S-Adenosyl-L-methionine + DNA cytosine <=> S-Adenosyl-L-homocysteine + 5-Methylcytosine in DNA (R04858, EC 2.1.1.37). Catalysed by DNA (cytosine-5)-methyltransferase 1: Asphe3_10150, Asphe3_42010.
(3) S-Adenosyl-L-homocysteine => L-Homocysteine. S-Adenosyl-L-homocysteine + H2O <=> Adenosine + L-Homocysteine (R00192, EC 3.13.2.1). Catalysed by adenosylhomocysteinase: Asphe3_12260.
(4) L-Serine + L-Homocysteine => L-Cystathionine. L-Serine + L-Homocysteine <=> L-Cystathionine + H2O (R01290, EC 4.2.1.22). Catalysed by cystathionine beta-synthase: Asphe3_28910.

Cysteine biosynthesis, serine => cysteine (module M00021, complete in this genome):
(1) L-Serine <=> O-Acetyl-L-serine. L-Serine + Acetyl-CoA <=> O-Acetyl-L-serine + CoA (R00586, EC 2.3.1.30). Catalysed by serine O-acetyltransferase: Asphe3_23240.
(2) O-Acetyl-L-serine + Hydrogen sulfide => L-Cysteine. O-Acetyl-L-serine + Hydrogen sulfide <=> L-Cysteine + Acetate (R00897, EC 2.5.1.47). Catalysed by cysteine synthase: Asphe3_23230.

Methionine biosynthesis, aspartate => homoserine => methionine (module M00017, partly present):
(1) L-Aspartate => 4-Phospho-L-aspartate. ATP + L-Aspartate <=> ADP + 4-Phospho-L-aspartate (R00480, EC 2.7.2.4). Catalysed by aspartate kinase: Asphe3_05760.
(2) 4-Phospho-L-aspartate => L-Aspartate 4-semialdehyde. L-Aspartate 4-semialdehyde + Orthophosphate + NADP+ <=> 4-Phospho-L-aspartate + NADPH + H+ (R02291, EC 1.2.1.11). Catalysed by aspartate-semialdehyde dehydrogenase: Asphe3_28660.
(3) L-Aspartate 4-semialdehyde <=> L-Homoserine. L-Homoserine + NAD+ <=> L-Aspartate 4-semialdehyde + NADH + H+ (R01773, EC 1.1.1.3). Catalysed by homoserine dehydrogenase: Asphe3_24860. Alternatively: L-Homoserine + NADP+ <=> L-Aspartate 4-semialdehyde + NADPH + H+ (R01775, EC 1.1.1.3). Catalysed by homoserine dehydrogenase: Asphe3_24860.
(4) L-Homoserine <=> O-Succinyl-L-homoserine. Succinyl-CoA + L-Homoserine <=> CoA + O-Succinyl-L-homoserine (R01777, EC 2.3.1.46). Catalysed by homoserine O-acetyltransferase/O-succinyltransferase: Asphe3_13270.
(5) O-Succinyl-L-homoserine => L-Cystathionine. O-Succinyl-L-homoserine + L-Cysteine <=> L-Cystathionine + Succinate (R03260, EC 2.5.1.48). Catalysed by cystathionine gamma-synthase: Asphe3_07570, Asphe3_28900.
(6) From the product of step 3: L-Homoserine => O-Phospho-L-homoserine. ATP + L-Homoserine <=> ADP + O-Phospho-L-homoserine (R01771, EC 2.7.1.39). Catalysed by homoserine kinase: Asphe3_24840.
(7) O-Phospho-L-homoserine => L-Cystathionine. Reaction R13363. No gene is listed for this step.
(8) L-Cystathionine => L-Homocysteine. Reaction R01286. No gene is listed for this step.
(9) L-Homocysteine => L-Methionine. 5-Methyltetrahydrofolate + L-Homocysteine <=> Tetrahydrofolate + L-Methionine (R00946, EC 2.1.1.13). Catalysed by 5-methyltetrahydrofolate--homocysteine methyltransferase: Asphe3_34670. Alternatively: 5-Methyltetrahydropteroyltri-L-glutamate + L-Homocysteine <=> Tetrahydropteroyltri-L-glutamate + L-Methionine (R04405, EC 2.1.1.14). Catalysed by 5-methyltetrahydropteroyltriglutamate--homocysteine methyltransferase: Asphe3_21490.

Further reactions:
* 5'-Methylthioadenosine => S-Methyl-5-thio-D-ribose 1-phosphate. 5'-Methylthioadenosine + Orthophosphate <=> Adenine + S-Methyl-5-thio-D-ribose 1-phosphate (R01402, EC 2.4.2.28). Catalysed by purine-nucleoside/S-methyl-5'-thioadenosine phosphorylase / adenosine deaminase: Asphe3_15560.
* Methanethiol => L-Methionine. O-Acetyl-L-homoserine + Methanethiol <=> L-Methionine + Acetate (R00651, EC 2.5.1.49). Catalysed by O-acetylhomoserine (thiol)-lyase: Asphe3_13260.
* L-Homocysteine => L-Methionine. S-Methyl-L-methionine + L-Homocysteine <=> 2 L-Methionine (R11063, EC 2.1.1.10). Catalysed by homocysteine S-methyltransferase: Asphe3_11150.
* L-Homoserine => O-Acetyl-L-homoserine. Acetyl-CoA + L-Homoserine <=> CoA + O-Acetyl-L-homoserine (R01776, EC 2.3.1.31). Catalysed by homoserine O-acetyltransferase/O-succinyltransferase: Asphe3_13270.
* O-Acetyl-L-homoserine => L-Homocysteine. O-Acetyl-L-homoserine + Hydrogen sulfide <=> L-Homocysteine + Acetate (R01287, EC 2.5.1.49). Catalysed by O-acetylhomoserine (thiol)-lyase: Asphe3_13260.
* O-Acetyl-L-homoserine => L-Homocysteine. O-Acetyl-L-homoserine + Thiosulfate + Thioredoxin + H+ <=> L-Homocysteine + Sulfite + Thioredoxin disulfide + Acetate (R02026). Catalysed by cystathionine gamma-synthase: Asphe3_07570, Asphe3_28900; O-acetylhomoserine (thiol)-lyase: Asphe3_13260.
* O-Acetyl-L-homoserine => L-Cystathionine. O-Acetyl-L-homoserine + L-Cysteine <=> L-Cystathionine + Acetate (R03217, EC 2.5.1.48). Catalysed by cystathionine gamma-synthase: Asphe3_07570, Asphe3_28900.
* O-Succinyl-L-homoserine => 2-Oxobutanoate. O-Succinyl-L-homoserine + H2O <=> 2-Oxobutanoate + Succinate + Ammonia (R00999, EC 2.5.1.48). Catalysed by cystathionine gamma-synthase: Asphe3_07570, Asphe3_28900.
* 2-Oxobutanoate <=> (S)-2-Aminobutanoate. (S)-2-Aminobutanoate + 2-Oxoglutarate <=> 2-Oxobutanoate + L-Glutamate (R10991, EC 2.6.1.42). Catalysed by branched-chain amino acid aminotransferase: Asphe3_23970.
* O-Succinyl-L-homoserine => L-Homocysteine. O-Succinyl-L-homoserine + Hydrogen sulfide <=> L-Homocysteine + Succinate (R01288, EC 2.5.1.48, 2.5.1.-). Catalysed by cystathionine gamma-synthase: Asphe3_07570, Asphe3_28900; O-succinylhomoserine sulfhydrylase: Asphe3_37000.
* L-Cysteine <=> Pyruvate. L-Cysteine + H2O <=> Hydrogen sulfide + Pyruvate + Ammonia (R00782, EC 4.4.1.28). Catalysed by L-cysteine desulfidase: Asphe3_25010.
* 3-Sulfino-L-alanine => 3-Sulfinylpyruvate. 3-Sulfino-L-alanine + 2-Oxoglutarate <=> 3-Sulfinylpyruvate + L-Glutamate (R02619, EC 2.6.1.1). Catalysed by aspartate aminotransferase: Asphe3_14100, Asphe3_17060, Asphe3_28420; aspartate aminotransferase: Asphe3_29580.
* Mercaptopyruvate => 3-Mercaptolactate. 3-Mercaptolactate + NAD+ <=> Mercaptopyruvate + NADH + H+ (R03104, EC 1.1.1.27). Catalysed by L-lactate dehydrogenase: Asphe3_38070.
* Mercaptopyruvate => Pyruvate. Mercaptopyruvate + Thioredoxin <=> Hydrogen sulfide + Pyruvate + Thioredoxin disulfide (R03105, EC 2.8.1.2). Catalysed by thiosulfate/3-mercaptopyruvate sulfurtransferase: Asphe3_16390, Asphe3_25000.
* L-Cysteine <=> Mercaptopyruvate. L-Cysteine + 2-Oxoglutarate <=> Mercaptopyruvate + Glutamate (R00896, EC 2.6.1.1). Catalysed by aspartate aminotransferase: Asphe3_14100, Asphe3_17060, Asphe3_28420; aspartate aminotransferase: Asphe3_29580.
* L-Cysteate <=> 3-Sulfopyruvate. L-Cysteate + 2-Oxoglutarate <=> 3-Sulfopyruvate + L-Glutamate (R02433, EC 2.6.1.1). Catalysed by aspartate aminotransferase: Asphe3_14100, Asphe3_17060, Asphe3_28420; aspartate aminotransferase: Asphe3_29580.
* L-Serine => Dehydroalanine. L-Serine <=> Dehydroalanine + H2O (R00590, EC 4.3.1.17). Catalysed by L-serine dehydratase: Asphe3_02110, Asphe3_08040, Asphe3_34210.
* O-Phospho-L-serine <=> 3-Phosphonooxypyruvate. O-Phospho-L-serine + 2-Oxoglutarate <=> 3-Phosphonooxypyruvate + L-Glutamate (R04173, EC 2.6.1.52). Catalysed by phosphoserine aminotransferase: Asphe3_08270.
* 3-Phosphonooxypyruvate <=> 3-Phospho-D-glycerate. 3-Phospho-D-glycerate + NAD+ <=> 3-Phosphonooxypyruvate + NADH + H+ (R01513, EC 1.1.1.95). Catalysed by D-3-phosphoglycerate dehydrogenase / 2-oxoglutarate reductase: Asphe3_24040.
* O-Phospho-L-serine => L-Cysteine. O-Phospho-L-serine + Hydrogen sulfide <=> L-Cysteine + Orthophosphate (R07274, EC 2.5.1.47). Catalysed by cysteine synthase: Asphe3_23230.

Modules complete in this genome:
* Cysteine biosynthesis, serine => cysteine (M00021)
* Methionine degradation (M00035)
